Organism: Nakaseomyces glabratus CBS 138. Proteins placed by automatic annotation (unreviewed entries).

Sub-pathway: L-serine from 3-phospho-D-glycerate
Step 1 of 3: phosphoglycerate dehydrogenase (EC 1.1.1.95); 2-oxoglutarate reductase (EC 1.1.1.399). Genes: CAGL0M12837g (Q6FIP3)
  (2R)-3-phosphoglycerate + NAD(+) = 3-phosphooxypyruvate + NADH + H(+) [RHEA:12641]
  (R)-2-hydroxyglutarate + NAD(+) = 2-oxoglutarate + NADH + H(+) [RHEA:49612]
Step 2 of 3: phosphoserine transaminase (EC 2.6.1.52). Genes: CAGL0G09691g (Q6FSL3)
  O-phospho-L-serine + 2-oxoglutarate = 3-phosphooxypyruvate + L-glutamate [RHEA:14329]
  4-(phosphooxy)-L-threonine + 2-oxoglutarate = (R)-3-hydroxy-2-oxo-4-phosphooxybutanoate + L-glutamate [RHEA:16573]

Not placed at a step:
Other members. Genes: SER2 (CAGL0K00825g, Q6FND4)

Pathway: L-serine biosynthesis (amino-acid biosynthesis) in Nakaseomyces glabratus CBS 138.
